Pyridoxal 5'-phosphate salvage in Nocardioides albidus

Class: Cofactor metabolism. Proteins placed by automatic annotation (unreviewed entries).

Sub-pathway: pyridoxal 5'-phosphate from pyridoxine 5'-phosphate
Step 1 of 1: pyridoxal 5'-phosphate synthase (EC 1.4.3.5). Genes: pdxH (FHP29_19965, A0A5C4VMF5)
  pyridoxine 5'-phosphate + O2 = pyridoxal 5'-phosphate + H2O2 [RHEA:15149]
  pyridoxamine 5'-phosphate + O2 + H2O = pyridoxal 5'-phosphate + H2O2 + NH4(+) [RHEA:15817]
